glutamine biosynthesis I

Organism: Streptococcus pneumoniae D39
Source: SPNE373153Cyc 17.0 (computationally predicted pathway/genome database)

Identifier: GLNSYN-PWY
Synonyms: glutamine - glutamate pathway
Pathway class: Glutamine Biosynthesis
Linked pathways: L-glutamate -> Glutamate Biosynthesis
Evidence: computational

Reaction steps:
1. ammonia + L-glutamate + ATP => L-glutamine + ADP + phosphate (EC 6.3.1.2; GLUTAMINESYN-RXN)
   enzyme: glutamine synthetase, type I, encoded by glnA (SPD_0448); located in cytoplasm

Genes (1): glnA
